Organism: Cardamine hirsuta
Source: MapMan bin assignment (PLAZA 5.0)

Genes assigned to this bin (2):
- CARHR095940
- CARHR253460

MapMan bin: Vesicle trafficking > endocytic trafficking > endocytic recycling > regulatory protein (EHD)
Identifier: 22.4.4.1
Parent bin: Vesicle trafficking > endocytic trafficking > endocytic recycling
